MapMan bin: DNA damage response > nucleotide excision repair (NER) > multi-functional TFIIh complex > core module > subunit SSL1
Species: Glycine max
Database: MapMan bin assignment (PLAZA 5.0)
Identifier: 14.6.3.2.2
Parent bin: DNA damage response > nucleotide excision repair (NER) > multi-functional TFIIh complex > core module

Genes assigned to this bin (2):
- LOC100793016 (general transcription factor IIH subunit 2)
- LOC100803090 (general transcription factor IIH subunit 2)
